L-arginine biosynthesis in Paraburkholderia rhizosphaerae

Class: Amino-acid biosynthesis. Proteins placed by automatic annotation (unreviewed entries).

Sub-pathway: N(2)-acetyl-L-ornithine from L-glutamate
Step 1 of 4: amino-acid N-acetyltransferase (EC 2.3.1.1). Genes: argA (BX592_12099, A0A4R8LHN0)
  L-glutamate + acetyl-CoA = N-acetyl-L-glutamate + CoA + H(+) [RHEA:24292]
Step 1 of 4: amino-acid N-acetyltransferase (EC 2.3.1.1); glutamate N-acetyltransferase (EC 2.3.1.35). Genes: argJ (BX592_10925, A0A4R8LT00)
  L-glutamate + acetyl-CoA = N-acetyl-L-glutamate + CoA + H(+) [RHEA:24292]
  N(2)-acetyl-L-ornithine + L-glutamate = N-acetyl-L-glutamate + L-ornithine [RHEA:15349]
Step 2 of 4: acetylglutamate kinase (EC 2.7.2.8). Genes: argB (BX592_11094, A0A4V3HEQ0)
  N-acetyl-L-glutamate + ATP = N-acetyl-L-glutamyl 5-phosphate + ADP [RHEA:14629]
Step 3 of 4: N-acetyl-gamma-glutamyl-phosphate reductase (EC 1.2.1.38). Genes: argC (BX592_106283, A0A4R8LZ64), argC (BX592_105291, A0A4V3HFC5)
  N-acetyl-L-glutamate 5-semialdehyde + phosphate + NADP(+) = N-acetyl-L-glutamyl 5-phosphate + NADPH + H(+) [RHEA:21588]
Step 4 of 4: acetylornithine transaminase (EC 2.6.1.11). Genes: argD (BX592_1513, A0A4R8KNS3), argD (BX592_119120, A0A4R8LKU4)
  N(2)-acetyl-L-ornithine + 2-oxoglutarate = N-acetyl-L-glutamate 5-semialdehyde + L-glutamate [RHEA:18049]

Sub-pathway: carbamoyl phosphate from bicarbonate
Step 1 of 1: carbamoyl-phosphate synthase (glutamine-hydrolyzing) (EC 6.3.5.5). Genes: carA (BX592_11290, A0A4R8LQB6)
  hydrogencarbonate + L-glutamine + 2 ATP + H2O = carbamoyl phosphate + L-glutamate + 2 ADP + phosphate + 2 H(+) [RHEA:18633]
  L-glutamine + H2O = L-glutamate + NH4(+) [RHEA:15889]
Step 1 of 1: carbamoyl-phosphate synthase (glutamine-hydrolyzing) (EC 6.3.5.5); carbamoyl-phosphate synthase (ammonia) (EC 6.3.4.16). Genes: carB (BX592_11289, A0A4R8LN63)
  hydrogencarbonate + L-glutamine + 2 ATP + H2O = carbamoyl phosphate + L-glutamate + 2 ADP + phosphate + 2 H(+) [RHEA:18633]
  hydrogencarbonate + NH4(+) + 2 ATP = carbamoyl phosphate + 2 ADP + phosphate + 2 H(+) [RHEA:18029]

Sub-pathway: L-arginine from L-ornithine and carbamoyl phosphate
Step 1 of 3: ornithine carbamoyltransferase (EC 2.1.3.3). Genes: BX592_10326 (A0A4R8M036), BX592_101369 (A0A4R8M459)
  carbamoyl phosphate + L-ornithine = L-citrulline + phosphate + H(+) [RHEA:19513]
Step 2 of 3: argininosuccinate synthase (EC 6.3.4.5). Genes: argG (BX592_10327, A0A4R8LXX7)
  L-citrulline + L-aspartate + ATP = 2-(N(omega)-L-arginino)succinate + AMP + diphosphate + H(+) [RHEA:10932]
Step 3 of 3: argininosuccinate lyase (EC 4.3.2.1). Genes: argH (BX592_11630, A0A4V3HE55)
  2-(N(omega)-L-arginino)succinate = fumarate + L-arginine [RHEA:24020]
